One subsystem of ecModel_batch_improved (Yeast-Species-GEMs, ec_Lachancea_thermotolerans_GEM), a genome-scale metabolic model of Lachancea thermotolerans: 10 reactions and 9 genes.

1. acid phosphatase (secreted), EC 3.1.3.2
   FMN + H2O → phosphate + riboflavin  (extracellular)
   Genes: C5DDE6_LACTC or C5DFV5_LACTC

2. FMN adenylyltransferase, EC 2.7.7.2
   ATP + FMN + H+ → diphosphate + FAD  (cytoplasm)
   Genes: C5DEE6_LACTC

3. GTP cyclohydrolase II, EC 3.5.4.25
   GTP + 3 H2O → 2,5-diamino-4-hydroxy-6-(5-phosphoribosylamino)pyrimidine + diphosphate + formate + 2 H+  (cytoplasm)
   Genes: C5DIR3_LACTC

4. 2,5-diamino-6-ribosylamino-4(3H)-pyrimidinone 5'-phosphate reductase (NADPH), EC 1.1.1.302
   2,5-diamino-4-hydroxy-6-(5-phosphoribosylamino)pyrimidine + H+ + NADPH → 2,5-diamino-6-(5-phosphono)ribitylamino-4(3H)-pyrimidinone + NADP(+)  (cytoplasm)
   Genes: C5DNB2_LACTC

5. 2,5-diamino-6-ribitylamino-4(3H)-pyrimidinone 5'-phosphate deaminase, EC 3.5.4.26, 5.4.99.28
   2,5-diamino-6-(5-phosphono)ribitylamino-4(3H)-pyrimidinone + H+ + H2O → 5-amino-6-(5-phosphoribitylamino)uracil + ammonium  (cytoplasm)
   Genes: C5DEF6_LACTC

6. thiamin diphosphatase, EC 3.1.3.2
   2 H2O + TDP → H+ + 2 phosphate + thiamine  (extracellular)
   Genes: C5DDE6_LACTC or C5DFV5_LACTC

7. thiamin phosphatase, EC 3.1.3.2
   H2O + TMP → phosphate + thiamine  (extracellular)
   Genes: C5DDE6_LACTC or C5DFV5_LACTC

8. 3,4-dihydroxy-2-butanone-4-phosphate synthase (No1)
   D-ribulose 5-phosphate + 3.9683e-05 prot_C5DEJ3 → 2-hydroxy-3-oxobutyl phosphate + formate + H+  (cytoplasm)
   Genes: C5DEJ3_LACTC

9. riboflavin synthase (No1)
   2-hydroxy-3-oxobutyl phosphate + 5-amino-6-(D-ribitylamino)uracil + 0.003655 prot_C5DJW7 → 6,7-dimethyl-8-(1-D-ribityl)lumazine + 2 H2O + phosphate  (cytoplasm)
   Genes: C5DJW7_LACTC

10. riboflavin synthase, EC 2.5.1.9
   2 6,7-dimethyl-8-(1-D-ribityl)lumazine → 5-amino-6-(D-ribitylamino)uracil + riboflavin  (cytoplasm)
   Genes: C5DHJ7_LACTC

Genes: C5DEF6_LACTC, C5DNB2_LACTC, C5DDE6_LACTC, C5DFV5_LACTC, C5DEE6_LACTC, C5DIR3_LACTC, C5DHJ7_LACTC, C5DEJ3_LACTC, C5DJW7_LACTC

Subsystem: Riboflavin metabolism